Hexose metabolism in Serratia odorifera DSM 4582

Class: Carbohydrate metabolism. Proteins placed by automatic annotation (unreviewed entries).

Member: aldose 1-epimerase (EC 5.1.3.3). Genes: galM (HMPREF0758_4817, D4E9G7)
  alpha-D-glucose = beta-D-glucose [RHEA:10264]
